One subsystem of AGORA2 Eggerthella lenta CC86D54, a genome-scale metabolic model of Eggerthella lenta CC86D54, version 2.01: 17 reactions and 14 genes.

- Aldophosphamide + H+ + NADH <-> Alcophosphamide + NAD+ in the cytosol. alcophosphamide:NAD+ oxidoreductase, encoded by Eggerthella_lenta_CC86D54.CDS.2756_CDS or Eggerthella_lenta_CC86D54.CDS.2756.
- H2O + NAD+ + o-Formylbenzoic acid <-> 2 H+ + NADH + Phthalate in the cytosol. 2-carboxybenzaldehyde dehydrogenase, encoded by Eggerthella_lenta_CC86D54.CDS.1574_CDS or Eggerthella_lenta_CC86D54.CDS.1574.
- cis-3-Chloro-2-propene-1-ol + NAD+ <-> cis-3-Chloroallyl aldehyde + H+ + NADH in the cytosol. cis-3-Chloro-2-propene-1-ol:NAD+ oxidoreductase, encoded by Eggerthella_lenta_CC86D54.CDS.2756 or Eggerthella_lenta_CC86D54.CDS.2756_CDS.
- 5-Deoxy-5-fluorocytidine + H2O + H+ <-> 5-Deoxy-5-fluorouridine + Ammonium in the cytosol. 5-deoxy-5-fluorocytidine aminohydrolase, encoded by Eggerthella_lenta_CC86D54.CDS.2172_CDS or Eggerthella_lenta_CC86D54.CDS.2172.
- formaldehyde + Mycothiol + NAD+ <-> H+ + NADH + S-Formylmycothiol in the cytosol. formaldehyde:NAD+ oxidoreductase (mycothiol-formylating), encoded by Eggerthella_lenta_CC86D54.CDS.1574 or Eggerthella_lenta_CC86D54.CDS.1574_CDS.
- 5-Fluorouracil + H+ + 5-Phospho-alpha-D-ribose 1-diphosphate <-> 5-Fluorouridine monophosphate + Diphosphate in the cytosol. 5-fluorouridine monophosphate:diphosphate phospho-alpha-D-ribosyl-transferase, encoded by Eggerthella_lenta_CC86D54.CDS.221 or Eggerthella_lenta_CC86D54.CDS.221_CDS or Eggerthella_lenta_CC86D54.CDS.2849_CDS or Eggerthella_lenta_CC86D54.CDS.2849.
- ATP + Guanidinoethyl methyl phosphate <-> ADP + H+ + N-Phosphoguanidinoethyl methyl phosphate in the cytosol. ATP:guanidinoethyyl-methyl-phosphate phosphotransferase, encoded by Eggerthella_lenta_CC86D54.CDS.226_CDS or Eggerthella_lenta_CC86D54.CDS.226.
- Chloral Hydrate + H+ + NADH -> Trichloroethanol + H2O + NAD+ in the cytosol. Trichloroethanol:NAD+ Oxidoreductase (EC 1.1.1.1), encoded by Eggerthella_lenta_CC86D54.CDS.2756 or Eggerthella_lenta_CC86D54.CDS.2756_CDS. KEGG R07105.
- 2-Hydroxy-4-hydroxymethyl-benzaldehyde + H2O + NAD+ <-> 4-Hydroxymethylsalicylate + 2 H+ + NADH in the cytosol. 4-Hydroxymethylsalicylaldehyde: NAD+ Oxidoreductase, encoded by Eggerthella_lenta_CC86D54.CDS.1574 or Eggerthella_lenta_CC86D54.CDS.1574_CDS.
- 1-Hydroxy-2-naphthaldehyde + H2O + NAD+ <-> 1-Hydroxy-2-naphthoate + 2 H+ + NADH in the cytosol. 1-Hydroxy-2-naphthaldehyde: NAD+ Oxidoreductase, encoded by Eggerthella_lenta_CC86D54.CDS.1574 or Eggerthella_lenta_CC86D54.CDS.1574_CDS.
- 4-Hydroxy-5-phenyltetrahydro-1,3-oxazin-2-one + NAD+ <-> 5-Phenyl-1,3-oxazinane-2,4-dione + H+ + NADH in the cytosol. 4-hydroxy-5-phenyltetrahydro-1,3-oxazin-2-one:NAD+ oxidoreductase, encoded by Eggerthella_lenta_CC86D54.CDS.2756_CDS or Eggerthella_lenta_CC86D54.CDS.2756.
- H2O + 2-Hydroxy-3-methylbenzaldehyde + NAD+ <-> 3-Methylsalicylate + 2 H+ + NADH in the cytosol. 3-Methylsalicylaldehyde: NAD+ Oxidoreductase, encoded by Eggerthella_lenta_CC86D54.CDS.1574 or Eggerthella_lenta_CC86D54.CDS.1574_CDS.
- 1-Naphthaldehyde + H2O + NAD+ <-> alpha-Naphthoic acid + 2 H+ + NADH in the cytosol. 1-Naphthaldehyde: NAD+ Oxidoreductase, encoded by Eggerthella_lenta_CC86D54.CDS.1574_CDS or Eggerthella_lenta_CC86D54.CDS.1574.
- 2-Naphthaldehyde + H2O + NAD+ <-> beta-Naphthoic acid + 2 H+ + NADH in the cytosol. 2-Naphthaldehyde: NAD+ Oxidoreductase, encoded by Eggerthella_lenta_CC86D54.CDS.1574_CDS or Eggerthella_lenta_CC86D54.CDS.1574.
- 2-Phenyl-1,3-propanediol monocarbamate + NAD+ <-> 3-Carbamoyl-2-phenylpropionaldehyde + H+ + NADH in the cytosol. 2-phenyl-1,3-propanediol monocarbamate:NAD+ oxidoreductase, encoded by Eggerthella_lenta_CC86D54.CDS.2756 or Eggerthella_lenta_CC86D54.CDS.2756_CDS.
- NAD+ + trans-3-Chloro-2-propene-1-ol <-> H+ + NADH + trans-3-Chloroallyl aldehyde in the cytosol. trans-3-Chloro-2-propene-1-ol:NAD+ oxidoreductase, encoded by Eggerthella_lenta_CC86D54.CDS.2756 or Eggerthella_lenta_CC86D54.CDS.2756_CDS.
- ATP + Viomycin <-> ADP + H+ + O-Phosphoviomycin in the cytosol. ATP:viomycin O-phosphotransferase, encoded by Eggerthella_lenta_CC86D54.CDS.2429_CDS or Eggerthella_lenta_CC86D54.CDS.2429.

Subsystem: Xenobiotics metabolism